Prr9
Organism: Mus musculus (translated from human by orthology)
Evidence: text mining, prediction, high-throughput screens or automatic expansion of pathway diagrams; not curated as such by hand
Identifier: Q8BV84
Protein name: Proline-rich protein 9

Text-mined or predicted regulation:
- Transcription factors without a cited paper, each regulates transcription of Prr9: Ctcf, E2f1, Mitf, Sox2 [PAZAR, DoRothEA confidence D]